L-methionine biosynthesis via salvage pathway in Lotus japonicus

Class: Amino-acid biosynthesis. Proteins placed by automatic annotation (unreviewed entries).

Sub-pathway: L-methionine from S-methyl-5-thio-alpha-D-ribose 1-phosphate
Step 5 of 6: acireductone dioxygenase (Ni(2+)-requiring) (EC 1.13.11.53); acireductone dioxygenase (Fe(2+)-requiring) (EC 1.13.11.54). Genes: I3SR18
  1,2-dihydroxy-5-(methylsulfanyl)pent-1-en-3-one + O2 = 3-(methylsulfanyl)propanoate + CO + formate + 2 H(+) [RHEA:14161]
  1,2-dihydroxy-5-(methylsulfanyl)pent-1-en-3-one + O2 = 4-methylsulfanyl-2-oxobutanoate + formate + 2 H(+) [RHEA:24504]
Step 5 of 6: acireductone dioxygenase (Fe(2+)-requiring) (EC 1.13.11.54); acireductone dioxygenase (Ni(2+)-requiring) (EC 1.13.11.53). Genes: I3SYE6
  1,2-dihydroxy-5-(methylsulfanyl)pent-1-en-3-one + O2 = 4-methylsulfanyl-2-oxobutanoate + formate + 2 H(+) [RHEA:24504]
  1,2-dihydroxy-5-(methylsulfanyl)pent-1-en-3-one + O2 = 3-(methylsulfanyl)propanoate + CO + formate + 2 H(+) [RHEA:14161]
